Organism: Arabidopsis thaliana
Source: MapMan bin assignment (PLAZA 5.0)

Genes assigned to this bin (1):
- ABA2 (NAD(P)-binding Rossmann-fold superfamily protein)

MapMan bin: Phytohormone action > abscisic acid > biosynthesis > xanthoxin oxidase (ABA2)
Identifier: 11.1.1.5
Parent bin: Phytohormone action > abscisic acid > biosynthesis
